Ascorbate and aldarate metabolism - Bacillus safensis
KEGG pathway bsaf00053
Organism: Bacillus safensis (Prokaryotes > Bacteria > Bacilli > Bacillus)
Derived from the reference map by orthology, which does not show that the pathway is active here.
Class: Metabolism > Carbohydrate metabolism

[Reactions]
* UDP-glucose => UDP-glucuronate. UDP-glucose + H2O + 2 NAD+ <=> UDP-glucuronate + 2 NADH + 2 H+ (R00286, EC 1.1.1.22). Catalysed by UDPglucose 6-dehydrogenase: BSL056_17775, BSL056_18085.
* Ascorbate => L-Ascorbate 6-phosphate. Protein N(pi)-phospho-L-histidine + Ascorbate <=> Protein histidine + L-Ascorbate 6-phosphate (R07671, EC 2.7.1.194). Catalysed by ascorbate PTS system EIIB component: BSL056_09935; ascorbate PTS system EIIC component: BSL056_09930.
* L-Ribulose 5-phosphate <=> D-Xylulose 5-phosphate (R05850, EC 5.1.3.4). Catalysed by L-ribulose-5-phosphate 4-epimerase: araD (BSL056_12810).
* D-Glucuronolactone <=> D-Glucarate. D-Glucuronolactone + NAD+ + 2 H2O <=> D-Glucarate + NADH + H+ (R02957, EC 1.2.1.3). Catalysed by aldehyde dehydrogenase (NAD+): BSL056_10470, BSL056_18825, BSL056_10030.
* D-Glucarate <=> 5-Dehydro-4-deoxy-D-glucarate. D-Glucarate <=> 5-Dehydro-4-deoxy-D-glucarate + H2O (R02752, EC 4.2.1.40). Catalysed by glucarate dehydratase: gudD (BSL056_04735).
* 5-Dehydro-4-deoxy-D-glucarate <=> 2,5-Dioxopentanoate. 5-Dehydro-4-deoxy-D-glucarate <=> 2,5-Dioxopentanoate + H2O + CO2 (R02279, EC 4.2.1.41). Catalysed by 5-dehydro-4-deoxyglucarate dehydratase: BSL056_04750.
* 2,5-Dioxopentanoate <=> 2-Oxoglutarate. 2,5-Dioxopentanoate + NADP+ + H2O <=> 2-Oxoglutarate + NADPH + H+ (R00264, EC 1.2.1.3). Catalysed by aldehyde dehydrogenase (NAD+): BSL056_10470, BSL056_18825, BSL056_10030.
* D-Glucarate <=> 2-Dehydro-3-deoxy-D-glucarate. D-Glucarate <=> 2-Dehydro-3-deoxy-D-glucarate + H2O (R08056, EC 4.2.1.40). Catalysed by glucarate dehydratase: gudD.
* D-Galactarate <=> 5-Dehydro-4-deoxy-D-glucarate. D-Galactarate <=> 5-Dehydro-4-deoxy-D-glucarate + H2O (R05608, EC 4.2.1.42). Catalysed by galactarate dehydratase: BSL056_04725.
